One subsystem of EMBL GEMs Fructobacillus fructosus KCTC 3544 DSM 20349, a genome-scale metabolic model of Fructobacillus fructosus KCTC 3544 DSM 20349: 9 reactions and 7 genes.
The model file names no subsystems; reactions are grouped by the subsystem or pathway that their identifiers have in BiGG, VMH, KEGG or MetaCyc, so a group may be only a fragment of its pathway.

1. Carbamoyl-phosphate synthase (glutamine-hydrolysing), EC 6.3.5.5
   2 ATP + L-Glutamine + H2O + Bicarbonate → 2 ADP + Carbamoyl phosphate + L-Glutamate + 2 H+ + Phosphate  (cytosol)
   Genes: WP_010690771.1 and WP_010690772.1

2. Ornithine carbamoyltransferase, EC 2.1.3.3
   Carbamoyl phosphate + Ornithine ⇌ L-Citrulline + H+ + Phosphate  (cytosol)

3. Argininosuccinate synthase, EC 6.3.4.5
   L-Aspartate + ATP + L-Citrulline → AMP + N(omega)-(L-Arginino)succinate + H+ + Diphosphate  (cytosol)
   Genes: WP_010691129.1

4. Argininosuccinate lyase, EC 4.3.2.1
   N(omega)-(L-Arginino)succinate ⇌ L-Arginine + Fumarate  (cytosol)
   Genes: WP_010691131.1

5. Glutamate 5-kinase, EC 2.7.2.11
   ATP + L-Glutamate → ADP + L-Glutamate 5-phosphate  (cytosol)
   Genes: WP_010691671.1

6. Glutamate-5-semialdehyde dehydrogenase, EC 1.2.1.41
   L-Glutamate 5-phosphate + H+ + NADPH → L-Glutamate 5-semialdehyde + NADP+ + Phosphate  (cytosol)
   Genes: WP_010691670.1

7. L-glutamate 5-semialdehyde dehydratase (spontaneous)
   L-Glutamate 5-semialdehyde → 1-Pyrroline-5-carboxylate + H+ + H2O  (cytosol)
   Genes: none (spontaneous)

8. Pyrroline-5-carboxylate reductase, EC 1.5.1.2
   1-Pyrroline-5-carboxylate + 2 H+ + NADPH → NADP+ + L-Proline  (cytosol)
   Genes: AABI07_RS02040 [WP_010690882_1]

9. Pyrroline-5-carboxylate reductase(nadh), EC 1.5.99.8
   1-Pyrroline-5-carboxylate + 2 H+ + NADH → NAD+ + L-Proline  (cytosol)
   Genes: AABI07_RS02040 [WP_010690882_1]

Subsystem: Arginine and proline metabolism